Entner-Doudoroff pathway in Methylomonas methanica MC09

Class: Carbohydrate metabolism. Proteins placed by automatic annotation (unreviewed entries).

Member: phosphogluconate dehydratase (EC 4.2.1.12). Genes: edd (Metme_2913, G0A137)
  6-phospho-D-gluconate = 2-dehydro-3-deoxy-6-phospho-D-gluconate + H2O [RHEA:17277]
